Organism: Rattus norvegicus (translated from human by orthology)

Regulation collected from pathway and interaction resources:
A6J4J4 acts on [this gene product] [PhosphoSite, SPIKE, iPTMnet; PMID 17525332]
Atr acts on [this gene product] [SPIKE; PMID 17478428]
Foxp3 regulates transcription of [this gene product] [HTRIdb; PMID 20554955]
Binding partners, no direction known: A0A8I6AB68 [HINT, HuRI, IntAct; PMID 33961781, 32296183]; A0A8I6AE94 [HINT, HuRI, IntAct; PMID 33961781, 32296183]; Rassf8 [HINT, HuRI, IntAct; PMID 33961781, 32296183]

Target: Zbtb2
Identifier: D4ABS0